Organism: Miscanthus sinensis
Source: MsinensisCyc enzyme list, placed on PMN pathways by enzyme name (computationally predicted pathway/genome database)

Steps:
1. geranylgeranyl diphosphate => (-)-ent-copalyl diphosphate (EC 5.5.1.13)
   enzyme: ent-copalyl diphosphate synthase, encoded by Misin01G305200, Misin02G219400, Misin01G226100, Misin10G189000, Misin01G047600, Misin01G239600, Misin06G310100
2. (-)-ent-copalyl diphosphate => diphosphate + ent-kaurene (EC 4.2.3.19)
   enzyme: ent-kaurene synthase, encoded by Misin12G209300, Misin11G207700
3. H+ + ent-kaurene + dioxygen + NADPH => H2O + NADP+ + ent-kaurenol (EC 1.14.13.78)
   enzyme: ent-kaur-16-ene oxidase, encoded by Misin19G162400, Misin18G176400
4. ent-kaurenol + NADPH + H+ + dioxygen => ent-kaurenal + NADP+ + 2 H2O (EC 1.14.13.78)
   enzyme: ent-kaurenol 19-dehydrogenase, encoded by Misin19G162400, Misin18G176400
5. ent-kaurenal + NADPH + dioxygen => ent-kaur-16-en-19-oate + NADP+ + H2O (EC 1.14.13.78)
   enzyme: ent-kaurenal 19-hydroxylase, encoded by Misin19G162400, Misin18G176400
6. H+ + ent-kaur-16-en-19-oate + dioxygen + NADPH => ent-7α-hydroxykaur-16-en-19-oate + H2O + NADP+ (EC 1.14.13.79)
   enzyme: ent-kaurenoate monooxygenase, encoded by Misin02G386700, Misin19G009900, Misin01G393000, Misin01G401600, Misin18G002500, Misin16G117900
7. ent-7α-hydroxykaur-16-en-19-oate + NADPH + H+ + dioxygen => gibberellin A12-aldehyde + NADP+ + 2 H2O (EC 1.14.13.79)
   no enzyme is linked to this step in the database
8. gibberellin A12-aldehyde + NADPH + dioxygen => gibberellin A12 + NADP+ + H2O (EC 1.14.13.79)
   enzyme: GA12-aldehyde monooxygenase, encoded by Misin02G386700, Misin19G009900, Misin01G393000, Misin01G401600, Misin18G002500, Misin16G117900

Genes (17): Misin01G305200, Misin02G219400, Misin01G226100, Misin10G189000, Misin01G047600, Misin01G239600, Misin06G310100, Misin12G209300, Misin11G207700, Misin19G162400, Misin18G176400, Misin02G386700, Misin19G009900, Misin01G393000, Misin01G401600, Misin18G002500, Misin16G117900

This is the pathway superpathway of gibberellin GA12 biosynthesis

Identifier: PWY-5053
Pathway class: Gibberellin and Gibberellin Precursor Biosynthesis
Sub-pathways: GA12 biosynthesis; ent-kaurene biosynthesis I
Linked pathways: geranylgeranyl diphosphate -> geranylgeranyl diphosphate biosynthesis
Evidence in the reference record: computational

Summary (from the reference record of this pathway):
Note: The existence of this superpathway in poplar has been computationally predicted. A preliminary review by a curator indicates that the pathway might be relevant in poplar. Most importantly, GA12, which is derived from ent-kaurene, and many of its downstream products have been detected in Populus species [PMID 10888850, 11941469, 11867101, 19228336] and the steps of GA12 biosynthesis appear to be conserved among higher plants [PMID 16236158]. In addition, there is evidence for the transcription of a putative ent-copalyl diphosphate synthase in Populus tremula [PMID 16236158]. Nevertheless, the existence of this pathway in poplar has not been experimentally verified. For more information on the pathway please refer to the corresponding PlantCyc pathway linked to this page and please refer to the component subpathways linked to this pathway.
